One subsystem of Roseitalea-porphyridii (paromita98/RECONSTRUCTION-OF-GENOME-SCALE-METABOLIC-MODEL), a genome-scale metabolic model of Roseitalea porphyridii: 8 reactions and 5 genes.

1. hydrogen-carbonate:L-glutamine amido-ligase (ADP-forming, carbamate-phosphorylating), EC 6.3.5.5, 2.7.2.9
   H2O + 2 ATP + L-Glutamine + H2CO3 -> Phosphate + 2 H+ + 2 ADP + L-Glutamate + Carbamoylphosphate  (cytosol)
   Genes: NZ_CP036532_1_1050653_1047240 and NZ_CP036532_1_1054026_1052833

2. Carbamoyl-phosphate:L-aspartate carbamoyltransferase, EC 2.1.3.2
   Carbamoylphosphate + L-Aspartate <-> Phosphate + H+ + N-Carbamoyl-L-aspartate  (cytosol)

3. (S)-Dihydroorotate amidohydrolase, EC 3.5.2.3
   H2O + S-Dihydroorotate <-> H+ + N-Carbamoyl-L-aspartate  (cytosol)
   Genes: NZ_CP036532_1_1536352_1535096

4. (S)-dihydroorotate:NAD+ oxidoreductase, EC 1.3.1.14
   NAD + S-Dihydroorotate -> H+ + NADH + Orotate  (cytosol)

5. Orotidine-5'-phosphate:diphosphate phospho-alpha-D-ribosyl-transferase, EC 2.4.2.10
   PRPP + Orotate -> PPi + H+ + Orotidylic acid  (cytosol)
   Genes: NZ_CP036532_1_1280095_1280670

6. orotidine-5'-phosphate carboxy-lyase (UMP-forming), EC 4.1.1.23
   H+ + Orotidylic acid -> CO2 + UMP  (cytosol)
   Genes: NZ_CP036532_1_869205_869822

7. rxn07456, EC 6.3.5.5, 2.7.2.9
   NH3 + 2 ATP + H2CO3 -> Phosphate + 2 H+ + 2 ADP + Carbamoylphosphate  (cytosol)
   Genes: NZ_CP036532_1_1050653_1047240 and NZ_CP036532_1_1054026_1052833

8. 5-fluorouridine monophosphate:diphosphate phospho-alpha-D-ribosyl-transferase, EC 2.4.2.10
   PRPP + 5-FU -> PPi + 5-Fluorouridine monophosphate  (cytosol)
   Genes: NZ_CP036532_1_1280095_1280670

Genes: NZ_CP036532_1_1050653_1047240, NZ_CP036532_1_1054026_1052833, NZ_CP036532_1_869205_869822, NZ_CP036532_1_1280095_1280670, NZ_CP036532_1_1536352_1535096

Subsystem: UMP biosynthesis III